MapMan bin: Multi-process regulation > circadian clock system > evening oscillator protein (TOC1)
Species: Marchantia polymorpha
Database: MapMan bin assignment (MapMan store resource 538)
Identifier: 27.1.3
Parent bin: Multi-process regulation > circadian clock system

Genes assigned to this bin (1):
- mapoly0085s0081
